MapMan bin: Protein homeostasis > ubiquitin-proteasome system > ubiquitin-fold protein conjugation > SUMO conjugation (sumoylation)
Species: Chara braunii
Database: MapMan bin assignment (PLAZA 5.0)
Identifier: 19.2.2.2
Parent bin: Protein homeostasis > ubiquitin-proteasome system > ubiquitin-fold protein conjugation
Child terms with annotated genes: Protein homeostasis > ubiquitin-proteasome system > ubiquitin-fold protein conjugation > SUMO conjugation (sumoylation) > ubiquitin-fold protein (SUMO) (1); Protein homeostasis > ubiquitin-proteasome system > ubiquitin-fold protein conjugation > SUMO conjugation (sumoylation) > SUMO activating E1 heterodimer (2); Protein homeostasis > ubiquitin-proteasome system > ubiquitin-fold protein conjugation > SUMO conjugation (sumoylation) > SUMO conjugation E2 enzyme (SCE1) (2); Protein homeostasis > ubiquitin-proteasome system > ubiquitin-fold protein conjugation > SUMO conjugation (sumoylation) > SUMO E3 ligase activities (2)

Protein homeostasis > ubiquitin-proteasome system > ubiquitin-fold protein conjugation > SUMO conjugation (sumoylation) > ubiquitin-fold protein (SUMO) (1):
CBR_g17172

Protein homeostasis > ubiquitin-proteasome system > ubiquitin-fold protein conjugation > SUMO conjugation (sumoylation) > SUMO activating E1 heterodimer (2):
CBR_g45419 CBR_g4362

Protein homeostasis > ubiquitin-proteasome system > ubiquitin-fold protein conjugation > SUMO conjugation (sumoylation) > SUMO conjugation E2 enzyme (SCE1) (2):
CBR_g18677 CBR_g4821

Protein homeostasis > ubiquitin-proteasome system > ubiquitin-fold protein conjugation > SUMO conjugation (sumoylation) > SUMO E3 ligase activities (2):
CBR_g4437, CBR_g861
